A KEGG organism pathway
Organism: Halorhabdus tiamatea (Prokaryotes > Archaea > Methanobacteriota > Halorhabdus)
Derived from the reference map by orthology, which does not show that the pathway is active here.
Only part of this genome's gene assignments is listed here.

[Genes]
* HTIA_0064: TATA-box binding protein [K03120]
* HTIA_1152: transcription factor TFIID [K03120]
* HTIA_p3009: transcription initiation factor TFB [K03124]
* HTIA_0467: transcription initiation factor TFIIE subunit alpha [K03136]
* HTIA_1625: DEAD_2 domain helicase [K10844; EC 5.6.2.3]
* HTIA_2243: helicase [K10844; EC 5.6.2.3]

The pathway described above: Basal transcription factors - Halorhabdus tiamatea
KEGG pathway hti03022
Class: Genetic Information Processing > Transcription
